Organism: Hymenobacter swuensis DY53. Proteins placed by automatic annotation (unreviewed entries).

Sub-pathway: L-threonine from L-aspartate
Step 1 of 5: aspartate kinase (EC 2.7.2.4). Genes: Hsw_1564 (W8EVB0), Hsw_2520 (W8F8S3)
  L-aspartate + ATP = 4-phospho-L-aspartate + ADP [RHEA:23776]
Step 1 of 5: aspartate kinase (EC 2.7.2.4); homoserine dehydrogenase (EC 1.1.1.3). Genes: Hsw_0013 (W8ESV9)
  L-aspartate + ATP = 4-phospho-L-aspartate + ADP [RHEA:23776]
  L-homoserine + NAD(+) = L-aspartate 4-semialdehyde + NADH + H(+) [RHEA:15757]
  L-homoserine + NADP(+) = L-aspartate 4-semialdehyde + NADPH + H(+) [RHEA:15761]
Step 2 of 5: aspartate-semialdehyde dehydrogenase (EC 1.2.1.11). Genes: asd (Hsw_3698, W8F2X0)
  L-aspartate 4-semialdehyde + phosphate + NADP(+) = 4-phospho-L-aspartate + NADPH + H(+) [RHEA:24284]
Step 4 of 5: homoserine kinase (EC 2.7.1.39). Genes: thrB (Hsw_0012, W8EV52)
  L-homoserine + ATP = O-phospho-L-homoserine + ADP + H(+) [RHEA:13985]
Step 5 of 5: threonine synthase (EC 4.2.3.1). Genes: Hsw_0011 (W8EZ35)
  O-phospho-L-homoserine + H2O = L-threonine + phosphate [RHEA:10840]

Not placed at a step:
Other members. Genes: Hsw_3710 (W8FC82)

Pathway: L-threonine biosynthesis (amino-acid biosynthesis) in Hymenobacter swuensis DY53.
